Organism: Polioptila caerulea. Proteins placed by automatic annotation (unreviewed entries).

Sub-pathway: FMN from riboflavin (ATP route)
Step 1 of 1: riboflavin kinase (EC 2.7.1.26). Genes: Rfk (POLCAE_R03973, A0A7K5DVX8)
  riboflavin + ATP = FMN + ADP + H(+) [RHEA:14357]

Pathway: FMN biosynthesis (cofactor biosynthesis) in Polioptila caerulea.
